A KEGG organism pathway
Organism: Allobosea sp. Tri-49 (Prokaryotes > Bacteria > Alphaproteobacteria > Allobosea)
Genes are placed on KEGG's reference pathway by orthology. The organism may not use every step.

Reaction sequence 1 (genes listed for only part of it)
Step 1: Catechol => cis,cis-Muconate. Reaction R00817. No gene is listed for this step.
Step 2: cis,cis-Muconate <=> (S)-5-Oxo-2,5-dihydrofuran-2-acetate (R06989, EC 5.5.1.1). Catalysed by muconate cycloisomerase: BLM15_10010.
Step 3: (S)-5-Oxo-2,5-dihydrofuran-2-acetate <=> 2-Oxo-2,3-dihydrofuran-5-acetate. Reaction R06990. No gene is listed for this step.
Step 4: 2-Oxo-2,3-dihydrofuran-5-acetate => 3-Oxoadipate. 2-Oxo-2,3-dihydrofuran-5-acetate + H2O <=> 3-Oxoadipate (R02991, EC 3.1.1.24). Catalysed by 3-oxoadipate enol-lactonase: BLM15_17755, BLM15_17855, BLM15_17980.

Further reactions
- Cyclohexane-1-carboxylate => trans-4-Hydroxycyclohexanecarboxylate. Cyclohexane-1-carboxylate + 2 Reduced ferredoxin + Oxygen + 2 H+ <=> trans-4-Hydroxycyclohexanecarboxylate + 2 Oxidized ferredoxin + H2O (R13327, EC 1.14.15.40). Catalysed by ferredoxin, 2Fe-2S: BLM15_12870.
- Catechol => 2-Hydroxymuconate semialdehyde. Catechol + Oxygen <=> 2-Hydroxymuconate semialdehyde (R00816, EC 1.13.11.2). Catalysed by catechol 2,3-dioxygenase: BLM15_17115, BLM15_18875.
- 2-Hydroxymuconate semialdehyde => 2-Hydroxymuconate. 2-Hydroxymuconate semialdehyde + NAD+ + H2O <=> 2-Hydroxymuconate + NADH + H+ (R02762, EC 1.2.1.85). Catalysed by aminomuconate-semialdehyde/2-hydroxymuconate-6-semialdehyde dehydrogenase: BLM15_28155.
- 2-Hydroxymuconate <=> gamma-Oxalocrotonate (R03966, EC 5.3.2.6). Catalysed by 4-oxalocrotonate tautomerase: BLM15_05510, BLM15_10690.
- Benzene-1,2,4-triol => 3-Hydroxy-cis,cis-muconate. Benzene-1,2,4-triol + Oxygen <=> 3-Hydroxy-cis,cis-muconate (R04061, EC 1.13.11.37). Catalysed by hydroxyquinol 1,2-dioxygenase: BLM15_12150.
- 2-Maleylacetate => 3-Oxoadipate. 3-Oxoadipate + NAD+ <=> 2-Maleylacetate + NADH + H+ (R02988, EC 1.3.1.32). Catalysed by maleylacetate reductase: BLM15_12145.
- 3-Oxoadipate => 3-Oxoadipyl-CoA. Succinyl-CoA + 3-Oxoadipate <=> Succinate + 3-Oxoadipyl-CoA (R02990, EC 2.8.3.6). Catalysed by 3-oxoadipate CoA-transferase, alpha subunit: BLM15_17795; 3-oxoadipate CoA-transferase, beta subunit: BLM15_17790.
- 3-Oxoadipyl-CoA => Succinyl-CoA + Acetyl-CoA. Succinyl-CoA + Acetyl-CoA <=> CoA + 3-Oxoadipyl-CoA (R00829, EC 2.3.1.16, 2.3.1.174). Catalysed by acetyl-CoA acyltransferase: BLM15_27300; 3-oxoadipyl-CoA thiolase: BLM15_26295.
- 3-Oxoadipate => Succinyl-CoA. 3-Oxoadipate + Acetyl-CoA <=> Acetoacetate + Succinyl-CoA (R13360, EC 2.3.1.318). Catalysed by 3-oxoadipate:acetyl-CoA acetyltransferase: BLM15_10035.
- 2-Maleylacetate => 3-Oxoadipate. 3-Oxoadipate + NADP+ <=> 2-Maleylacetate + NADPH + H+ (R02989, EC 1.3.1.32). Catalysed by maleylacetate reductase: BLM15_12145.
- 3,4-Dihydroxybenzoate => 3-Carboxy-cis,cis-muconate. 3,4-Dihydroxybenzoate + Oxygen <=> 3-Carboxy-cis,cis-muconate (R01631, EC 1.13.11.3). Catalysed by protocatechuate 3,4-dioxygenase, alpha subunit: BLM15_17995; protocatechuate 3,4-dioxygenase, beta subunit: BLM15_17990.
- 3-Carboxy-cis,cis-muconate => 2-Carboxy-2,5-dihydro-5-oxofuran-2-acetate. 2-Carboxy-2,5-dihydro-5-oxofuran-2-acetate <=> 3-Carboxy-cis,cis-muconate (R03307, EC 5.5.1.2). Catalysed by 3-carboxy-cis,cis-muconate cycloisomerase: BLM15_03110, BLM15_26130.
- 2-Carboxy-2,5-dihydro-5-oxofuran-2-acetate <=> 2-Oxo-2,3-dihydrofuran-5-acetate. 2-Carboxy-2,5-dihydro-5-oxofuran-2-acetate <=> 2-Oxo-2,3-dihydrofuran-5-acetate + CO2 (R03470, EC 4.1.1.44). Catalysed by 4-carboxymuconolactone decarboxylase: BLM15_04350, BLM15_04705, BLM15_10885, BLM15_17985, BLM15_20390.
- Parapyruvate => Pyruvate. Parapyruvate <=> 2 Pyruvate (R00008, EC 4.1.3.17). Catalysed by 4-hydroxy-4-methyl-2-oxoglutarate aldolase: BLM15_26415, BLM15_27835.
- 4-Hydroxybenzoate <=> 3,4-Dihydroxybenzoate. 4-Hydroxybenzoate + Oxygen + NADPH + H+ <=> 3,4-Dihydroxybenzoate + NADP+ + H2O (R01298, EC 1.14.13.2). Catalysed by p-hydroxybenzoate 3-monooxygenase: BLM15_07910.
- 3-Hydroxypimeloyl-CoA => 3-Oxopimeloyl-CoA. 3-Hydroxypimeloyl-CoA + NAD+ <=> 3-Oxopimeloyl-CoA + NADH + H+ (R05305, EC 1.1.1.35). Catalysed by 3-hydroxyacyl-CoA dehydrogenase / enoyl-CoA hydratase / 3-hydroxybutyryl-CoA epimerase: BLM15_15155; 3-hydroxyacyl-CoA dehydrogenase: BLM15_27295.
- 3-Oxopimeloyl-CoA => Glutaryl-CoA. 3-Oxopimeloyl-CoA + CoA <=> Glutaryl-CoA + Acetyl-CoA (R05586, EC 2.3.1.16). Catalysed by acetyl-CoA acyltransferase: BLM15_27300.
- Glutaryl-CoA => Crotonoyl-CoA. Glutaryl-CoA + Electron-transferring flavoprotein <=> Crotonoyl-CoA + Reduced electron-transferring flavoprotein + CO2 (R02488, EC 1.3.8.6). Catalysed by glutaryl-CoA dehydrogenase: BLM15_15865.
- Crotonoyl-CoA => (S)-3-Hydroxybutanoyl-CoA. (S)-3-Hydroxybutanoyl-CoA <=> Crotonoyl-CoA + H2O (R03026, EC 4.2.1.17). Catalysed by enoyl-CoA hydratase: BLM15_20820; 3-hydroxyacyl-CoA dehydrogenase / enoyl-CoA hydratase / 3-hydroxybutyryl-CoA epimerase: BLM15_15155.
- (S)-3-Hydroxybutanoyl-CoA => Acetoacetyl-CoA. (S)-3-Hydroxybutanoyl-CoA + NADP+ <=> Acetoacetyl-CoA + NADPH + H+ (R01976, EC 1.1.1.157). Catalysed by 3-hydroxybutyryl-CoA dehydrogenase: BLM15_22710.
- Acetoacetyl-CoA => Acetyl-CoA. 2 Acetyl-CoA <=> CoA + Acetoacetyl-CoA (R00238, EC 2.3.1.16, 2.3.1.9). Catalysed by acetyl-CoA C-acetyltransferase: BLM15_27300, BLM15_09370, BLM15_09480, BLM15_15160, BLM15_17815, BLM15_23465, BLM15_27780.
- 2,3-Dihydroxybenzoate => 3-Carboxy-2-hydroxymuconate semialdehyde. 2,3-Dihydroxybenzoate + Oxygen <=> 3-Carboxy-2-hydroxymuconate semialdehyde (R01507, EC 1.13.11.14). Catalysed by 2,3-dihydroxy-p-cumate/2,3-dihydroxybenzoate 3,4-dioxygenase: BLM15_28195, BLM15_28200.
- 3-Carboxy-2-hydroxymuconate semialdehyde => 2-Hydroxymuconate semialdehyde. 2-Hydroxymuconate semialdehyde + CO2 <=> 3-Carboxy-2-hydroxymuconate semialdehyde (R02763, EC 4.1.1.-). Catalysed by HCOMODA/2-hydroxy-3-carboxy-muconic semialdehyde decarboxylase: BLM15_28205.
- (1E)-4-Oxobut-1-ene-1,2,4-tricarboxylate => 4-Carboxy-4-hydroxy-2-oxoadipate. 4-Carboxy-4-hydroxy-2-oxoadipate <=> (1E)-4-Oxobut-1-ene-1,2,4-tricarboxylate + H2O (R04478, EC 4.2.1.83). Catalysed by 4-oxalomesaconate hydratase: BLM15_26410.
- 4-Carboxy-4-hydroxy-2-oxoadipate <=> Oxaloacetate + Pyruvate (R00350, EC 4.1.3.17). Catalysed by 4-hydroxy-4-methyl-2-oxoglutarate aldolase: BLM15_26415, BLM15_27835.
- (1E)-4-Oxobut-1-ene-1,2,4-tricarboxylate <=> (1E,3E)-4-Hydroxybuta-1,3-diene-1,2,4-tricarboxylate (R07839, EC 5.3.2.8). Catalysed by 4-oxalomesaconate tautomerase: BLM15_26405.
- 3-Sulfocatechol => 2-Hydroxymuconate. 3-Sulfocatechol + Oxygen + H2O <=> 2-Hydroxymuconate + Sulfite (R07795, EC 1.13.11.2). Catalysed by catechol 2,3-dioxygenase: BLM15_17115, BLM15_18875.

This pathway is Benzoate degradation - Allobosea sp. Tri-49.
KEGG pathway boi00362
Class: Metabolism > Xenobiotics biodegradation and metabolism
